# Degradation of flavonoids - Serratia proteamaculans
KEGG pathway spe00946
Organism: Serratia proteamaculans (Prokaryotes > Bacteria > Enterobacteria > Serratia)
Genes are placed on KEGG's reference pathway by orthology. The organism may not use every step.
Class: Metabolism > Biosynthesis of other secondary metabolites

Flavonoids are polyphenolic compounds with the C6-C3-C6 skeleton structure. Natural flavonoids, including their O-glycoside and C-glycoside forms, are synthesized as plant secondary metabolites and thus ubiquitously found in foods of plant origin. Because of the potential health benefits of dietary flavonoids, there has been much interest in characterizing the involvement of gut microbiome and identifying key metabolites and their interactions. For example, equol metabolized from soy products is known to have estrogenic activity.

Reactions
- Daidzin => Daidzein. Daidzin + H2O <=> Daidzein + beta-D-Glucose (R13051, EC 3.2.1.21). Catalysed by beta-glucosidase: Spro_1371.
- Genistin => Genistein. Genistin + H2O <=> Genistein + beta-D-Glucose (R13052, EC 3.2.1.21). Catalysed by beta-glucosidase: Spro_1371.
- Isoquercitrin => Quercetin. Isoquercitrin + H2O <=> Quercetin + beta-D-Glucose (R13065, EC 3.2.1.21). Catalysed by beta-glucosidase: Spro_1371.
- Naringenin 7-O-beta-D-glucoside => Naringenin. Naringenin 7-O-beta-D-glucoside + H2O <=> Naringenin + beta-D-Glucose (R13081, EC 3.2.1.21). Catalysed by beta-glucosidase: Spro_1371.
